Tetrahydrofolate biosynthesis in Bacillus thuringiensis

Class: Cofactor biosynthesis. Proteins placed by automatic annotation (unreviewed entries).

Sub-pathway: 2-amino-4-hydroxy-6-hydroxymethyl-7,8-dihydropteridine diphosphate from 7,8-dihydroneopterin triphosphate
Step 3 of 4: dihydroneopterin aldolase (EC 4.1.2.25). Genes: CAB88_28985 (A0A1W6WWA0)
  7,8-dihydroneopterin = 6-hydroxymethyl-7,8-dihydropterin + glycolaldehyde [RHEA:10540]
Step 4 of 4: 2-amino-4-hydroxy-6-hydroxymethyldihydropteridine diphosphokinase (EC 2.7.6.3). Genes: CAB88_28990 (A0A1B1KYQ7)
  6-hydroxymethyl-7,8-dihydropterin + ATP = (7,8-dihydropterin-6-yl)methyl diphosphate + AMP + H(+) [RHEA:11412]

Sub-pathway: 7,8-dihydrofolate from 2-amino-4-hydroxy-6-hydroxymethyl-7,8-dihydropteridine diphosphate and 4-aminobenzoate
Step 1 of 2: dihydropteroate synthase (EC 2.5.1.15). Genes: CAB88_28980 (A0A1W6WWF5)
  (7,8-dihydropterin-6-yl)methyl diphosphate + 4-aminobenzoate = 7,8-dihydropteroate + diphosphate [RHEA:19949]

Sub-pathway: 5,6,7,8-tetrahydrofolate from 7,8-dihydrofolate
Step 1 of 1: dihydrofolate reductase (EC 1.5.1.3). Genes: CAB88_10875 (A0A1B1L511)
  (6S)-5,6,7,8-tetrahydrofolate + NADP(+) = 7,8-dihydrofolate + NADPH + H(+) [RHEA:15009]
